Nitrate reduction (assimilation) in Gordonia asplenii

Class: Nitrogen metabolism. Proteins placed by automatic annotation (unreviewed entries).

Member: assimilatory sulfite reductase (ferredoxin) (EC 1.8.7.1). Genes: nirB (HH308_00100, A0A848KMZ5)
  hydrogen sulfide + 6 oxidized [2Fe-2S]-[ferredoxin] + 3 H2O = sulfite + 6 reduced [2Fe-2S]-[ferredoxin] + 7 H(+) [RHEA:23132]
